# Glutathione metabolism - Acinetobacter zhairuonensis
KEGG pathway azu00480
Organism: Acinetobacter zhairuonensis (Prokaryotes > Bacteria > other Gammaproteobacteria > Acinetobacter)
Projected from a reference pathway through KEGG orthologs, so not all of it need apply to this organism.
Only part of this genome's gene assignments is listed here.
Class: Metabolism > Metabolism of other amino acids

Glutathione biosynthesis, glutamate => glutathione (module M00118, complete in this genome)
(1) L-Glutamate => gamma-L-Glutamyl-L-cysteine. ATP + L-Glutamate + L-Cysteine <=> ADP + Orthophosphate + gamma-L-Glutamyl-L-cysteine (R00894, EC 6.3.2.2). Catalysed by glutamate---cysteine ligase: gshA (ACJQW4_05645).
(2) gamma-L-Glutamyl-L-cysteine => Glutathione. ATP + gamma-L-Glutamyl-L-cysteine + Glycine <=> ADP + Orthophosphate + Glutathione (R00497, EC 6.3.2.3). Catalysed by glutathione synthase: gshB (ACJQW4_05780).

Further reactions
- Glutathione => Glutathione disulfide. Hydrogen peroxide + 2 Glutathione <=> Glutathione disulfide + 2 H2O (R00274, EC 1.11.1.9). Catalysed by glutathione peroxidase: ACJQW4_16220.
- Cys-Gly => Glycine + L-Cysteine. Cys-Gly + H2O <=> L-Cysteine + Glycine (R00899, EC 3.4.11.2). Catalysed by aminopeptidase N: pepN (ACJQW4_12870).
- R-S-Cysteinylglycine => S-Substituted L-cysteine + Glycine. R-S-Cysteinylglycine + H2O <=> S-Substituted L-cysteine + Glycine (R04951, EC 3.4.11.2). Catalysed by aminopeptidase N: pepN.

Modules complete in this genome
- Glutathione biosynthesis, glutamate => glutathione (M00118)
